Organism: Velocimicrobium porci. Proteins placed by automatic annotation (unreviewed entries).

Sub-pathway: L-leucine from 3-methyl-2-oxobutanoate
Step 1 of 4: 2-isopropylmalate synthase (EC 2.3.3.13). Genes: leuA (FYJ58_01875, A0A6L5XVA7)
  3-methyl-2-oxobutanoate + acetyl-CoA + H2O = (2S)-2-isopropylmalate + CoA + H(+) [RHEA:21524]
Step 2 of 4: 3-isopropylmalate dehydratase (EC 4.2.1.33). Genes: leuD (FYJ58_00405, A0A6L5XUB1), leuC (FYJ58_00400, A0A6L5XUS8)
  (2R,3S)-3-isopropylmalate = (2S)-2-isopropylmalate [RHEA:32287]
Step 3 of 4: 3-isopropylmalate dehydrogenase (EC 1.1.1.85). Genes: leuB (FYJ58_00385, A0A6L5XVH0)
  (2R,3S)-3-isopropylmalate + NAD(+) = 4-methyl-2-oxopentanoate + CO2 + NADH [RHEA:32271]
Step 4 of 4: branched-chain-amino-acid transaminase (EC 2.6.1.42). Genes: FYJ58_00110 (A0A6L5XUU4)
  L-isoleucine + 2-oxoglutarate = (S)-3-methyl-2-oxopentanoate + L-glutamate [RHEA:24801]
  L-valine + 2-oxoglutarate = 3-methyl-2-oxobutanoate + L-glutamate [RHEA:24813]
  L-leucine + 2-oxoglutarate = 4-methyl-2-oxopentanoate + L-glutamate [RHEA:18321]

Pathway: L-leucine biosynthesis (amino-acid biosynthesis) in Velocimicrobium porci.
